EMBL GEMs Acetobacter nitrogenifigens DSM 23921 LMG 23498: Murein Biosynthesis
Organism: Acetobacter nitrogenifigens DSM 23921 LMG 23498
11 reactions and 6 genes.
The model file names no subsystems; reactions are grouped by the subsystem or pathway that their identifiers have in BiGG, VMH, KEGG or MetaCyc, so a group may be only a fragment of its pathway.

1. Murein D,D-carboxypeptidase (murein5p3p) (periplasm) (MDDCP5pp), EC 3.4.16.4
   H2O + Two linked disacharide pentapeptide and tripeptide murein units (uncrosslinked, middle of chain) → D-Alanine + Two linked disacharide tetrapeptide and tripeptide murein units (uncrosslinked, middle of chain)  (periplasm)
   Genes: WP_035376681.1 or WP_084440769.1

2. Murein polymerizing transglycosylase (MPTG)
   2 Undecaprenyl-diphospho-N-acetylmuramoyl-(N-acetylglucosamine)-L-ala-D-glu-meso-2,6-diaminopimeloyl-D-ala-D-ala [cytosol] → 2 H+ [cytosol] + 2 Undecaprenyl diphosphate [cytosol] + Two linked disacharide pentapeptide murein units (uncrosslinked, middle of chain) [periplasm]
   Genes: WP_084440481.1 or WP_084440573.1 or (WP_026396665.1 and WP_084440573.1)

3. Murein crosslinking transpeptidase 1A:(A2pm->D-ala) (periplasm) (MCTP1App)
   Two linked disacharide pentapeptide murein units (uncrosslinked, middle of chain) → D-Alanine + Two disacharide linked murein units, pentapeptide crosslinked tetrapeptide (A2pm->D-ala) (middle of chain)  (periplasm)
   Genes: WP_026398025.1 or WP_084440481.1 or WP_084440573.1

4. Murein D,D-carboxypeptidase (murein5px4p) (periplasm) (MDDCP1pp), EC 3.4.16.4
   H2O + Two disacharide linked murein units, pentapeptide crosslinked tetrapeptide (A2pm->D-ala) (middle of chain) → D-Alanine + Two disacharide linked murein units, tetrapeptide corsslinked tetrapeptide (A2pm->D-ala) (middle of chain)  (periplasm)
   Genes: WP_035376681.1 or WP_084440769.1

5. Murein crosslinking transpeptidase 1B:(A2pm->A2pm) (periplasm) (MCTP1Bpp)
   Two linked disacharide pentapeptide murein units (uncrosslinked, middle of chain) → D-Alanyl-D-alanine + Two disacharide linked murein units, pentapeptide corsslinked tripeptide (A2pm->A2pm) (middle of chain)  (periplasm)
   Genes: WP_026398025.1 or WP_084440573.1

6. Murein L,D-carboxypeptidase (murein5px3p) (periplasm) (MLDCP3App), EC 3.4.17.13
   H2O + Two disacharide linked murein units, pentapeptide corsslinked tripeptide (A2pm->A2pm) (middle of chain) → D-Alanyl-D-alanine + Two disacharide linked murein units, tripeptide crosslinked tripeptide (A2pm->A2pm) (middle of chain)  (periplasm)

7. Murein D,D-carboxypeptidase (murein5p5p) (periplasm) (MDDCP3pp), EC 3.4.16.4
   H2O + Two linked disacharide pentapeptide murein units (uncrosslinked, middle of chain) → D-Alanine + Two linked disacharide pentapeptide and tetrapeptide murein units (uncrosslinked, middle of chain)  (periplasm)
   Genes: WP_035376681.1 or WP_084440769.1

8. Murein D,D-carboxypeptidase (murein5p4p) (periplasm) (MDDCP4pp), EC 3.4.16.4
   H2O + Two linked disacharide pentapeptide and tetrapeptide murein units (uncrosslinked, middle of chain) → D-Alanine + Two linked disacharide tetrapeptide murein units (uncrosslinked, middle of chain)  (periplasm)
   Genes: WP_035376681.1 or WP_084440769.1

9. Murein polymerizing transglycosylase 2 (three linked units) (MPTG2)
   Undecaprenyl-diphospho-N-acetylmuramoyl-(N-acetylglucosamine)-L-ala-D-glu-meso-2,6-diaminopimeloyl-D-ala-D-ala [cytosol] + Two linked disacharide pentapeptide murein units (uncrosslinked, middle of chain) [periplasm] → H+ [cytosol] + Undecaprenyl diphosphate [cytosol] + Three linked disacharide pentapeptide murein units (uncrosslinked, middle of chain) [periplasm]
   Genes: WP_084440573.1 or (WP_026396665.1 and WP_084440573.1)

10. Murein crosslinking transpeptidase 1A:(A2pm->D-ala) (periplasm) (MCTP2App)
   Three linked disacharide pentapeptide murein units (uncrosslinked, middle of chain) → 2 D-Alanine + Three disacharide linked murein units (pentapeptide crosslinked tetrapeptide (A2pm->D-ala) tetrapeptide corsslinked tetrapeptide (A2pm->D-ala)) (middle of chain)  (periplasm)
   Genes: WP_026398025.1 or WP_084440481.1 or WP_084440573.1

11. Murein D,D-carboxypeptidase (murein5px4px4p) (periplasm) (MDDCP2pp), EC 3.4.16.4
   H2O + Three disacharide linked murein units (pentapeptide crosslinked tetrapeptide (A2pm->D-ala) tetrapeptide corsslinked tetrapeptide (A2pm->D-ala)) (middle of chain) → D-Alanine + Three disacharide linked murein units (tetrapeptide crosslinked tetrapeptide (A2pm->D-ala) & tetrapeptide corsslinked tetrapeptide (A2pm->D-ala)) (middle of chain)  (periplasm)
   Genes: WP_035376681.1 or WP_084440769.1